FoF1-type ATP synthase in Isoptericola variabilis 225

Genome GCF_000215105.1 (Actinomycetota); 8 of 12 orthologous groups present.

- AtpA, FoF1-type ATP synthase, alpha subunit (COG0056; EC 7.1.2.2): ISOVA_RS11580 (WP_013839412.1, 541 aa)
- AtpD, FoF1-type ATP synthase, beta subunit (COG0055; EC 7.1.2.2): ISOVA_RS11570 (WP_013839410.1, 494 aa)
- AtpG, FoF1-type ATP synthase, gamma subunit (COG0224; EC 7.1.2.2): ISOVA_RS11575 (WP_013839411.1, 299 aa)
- AtpH, FoF1-type ATP synthase, delta subunit (COG0712; EC 7.1.2.2): ISOVA_RS11585 (WP_013839413.1, 271 aa)
- AtpC, FoF1-type ATP synthase, epsilon subunit (COG0355; EC 7.1.2.2): ISOVA_RS11565 (WP_013839409.1, 93 aa)
- AtpB, FoF1-type ATP synthase, membrane subunit a (COG0356; EC 7.1.2.2): ISOVA_RS11600 (WP_041295411.1, 271 aa)
- AtpF, FoF1-type ATP synthase, membrane subunit b or b' (COG0711; EC 7.1.2.2): ISOVA_RS11590 (WP_013839414.1, 195 aa)
- AtpE, FoF1-type ATP synthase, membrane subunit c/Archaeal/vacuolar-type H+-ATPase, subunit K (COG0636; EC 7.1.2.2): ISOVA_RS11595 (WP_013839415.1, 79 aa)
Not found in this genome: AtpI (COG3312), AtpZ (COG5336), Atp1 (COG5756), AtpR (COG5757)
